Glycogen biosynthesis in Streptococcus cuniculi

Class: Glycan biosynthesis. Proteins placed by automatic annotation (unreviewed entries).

Member: glucose-1-phosphate adenylyltransferase (EC 2.7.7.27). Genes: glgC (BU202_05215, A0A1Q8E7V8)
  alpha-D-glucose 1-phosphate + ATP + H(+) = ADP-alpha-D-glucose + diphosphate [RHEA:12120]
Member: starch synthase (EC 2.4.1.21). Genes: glgA (BU202_05225, A0A1Q8E7U9)
  [(1->4)-alpha-D-glucosyl](n) + ADP-alpha-D-glucose = [(1->4)-alpha-D-glucosyl](n+1) + ADP + H(+) [RHEA:18189]
Other members. Genes: BU202_05230 (A0A1Q8E7U8)
